Molybdopterin biosynthesis in Arboricoccus pini

Class: Cofactor biosynthesis. Proteins placed by automatic annotation (unreviewed entries).

Member: molybdopterin synthase (EC 2.8.1.12). Genes: SAMN07250955_107189 (A0A212RDM3)
  2 [molybdopterin-synthase sulfur-carrier protein]-C-terminal-Gly-aminoethanethioate + cyclic pyranopterin phosphate + H2O = molybdopterin + 2 [molybdopterin-synthase sulfur-carrier protein]-C-terminal Gly-Gly + 2 H(+) [RHEA:26333]
Member: molybdopterin molybdotransferase (EC 2.10.1.1). Genes: SAMN07250955_102139 (A0A212QP39), SAMN07250955_104180 (A0A212QZJ2)
  adenylyl-molybdopterin + molybdate = Mo-molybdopterin + AMP + H(+) [RHEA:35047]
Member: GTP 3',8-cyclase (EC 4.1.99.22). Genes: moaA (SAMN07250955_105241, A0A212R4S6)
  GTP + AH2 + S-adenosyl-L-methionine = (8S)-3',8-cyclo-7,8-dihydroguanosine 5'-triphosphate + 5'-deoxyadenosine + L-methionine + A + H(+) [RHEA:49576]
Member: cyclic pyranopterin monophosphate synthase (EC 4.6.1.17). Genes: moaC (SAMN07250955_102138, A0A212QP06)
  (8S)-3',8-cyclo-7,8-dihydroguanosine 5'-triphosphate = cyclic pyranopterin phosphate + diphosphate [RHEA:49580]
Other members. Genes: SAMN07250955_101160 (A0A212PYE4)
